A KEGG organism pathway
Organism: Capnocytophaga canis (Prokaryotes > Bacteria > Bacteroidota > Capnocytophaga)
Genes are placed on KEGG's reference pathway by orthology. The organism may not use every step.
Only part of this genome's gene assignments is listed here.

Reactions:
Itaconate <=> Itaconyl-CoA. ATP + Itaconate + CoA <=> ADP + Orthophosphate + Itaconyl-CoA (R02404, EC 6.2.1.5). Catalysed by succinyl-CoA synthetase alpha subunit: sucD (ACF3OB_11375); succinyl-CoA synthetase beta subunit: sucC (ACF3OB_09895).

The pathway described above: C5-Branched dibasic acid metabolism - Capnocytophaga canis
KEGG pathway cacs00660
Class: Metabolism > Carbohydrate metabolism
